Organism: Desemzia incerta. Proteins placed by automatic annotation (unreviewed entries).

Sub-pathway: S-methyl-5-thio-alpha-D-ribose 1-phosphate from S-methyl-5'-thioadenosine (hydrolase route)
Step 1 of 2: adenosylhomocysteine nucleosidase (EC 3.2.2.9); methylthioadenosine nucleosidase (EC 3.2.2.16). Genes: mtnN (SAMN04488506_0597, A0A1I5VUI9)
  S-methyl-5'-thioadenosine + H2O = 5-(methylsulfanyl)-D-ribose + adenine [RHEA:13617]
  5'-deoxyadenosine + H2O = 5-deoxy-D-ribose + adenine [RHEA:29859]
  S-adenosyl-L-homocysteine + H2O = S-(5-deoxy-D-ribos-5-yl)-L-homocysteine + adenine [RHEA:17805]

Pathway: L-methionine biosynthesis via salvage pathway (amino-acid biosynthesis) in Desemzia incerta.
